Pathway: Biosynthesis of various plant secondary metabolites - Nitrosomonas domestica wSCUT-1
KEGG pathway ndm00999
Organism: Nitrosomonas domestica wSCUT-1
The steps and any description are KEGG's general ones. This genome's genes are matched to them by orthology.
Only part of this genome's gene assignments is listed here.
Class: Metabolism > Biosynthesis of other secondary metabolites

Reactions
L-Methionine => S-Adenosyl-L-methionine. Orthophosphate + Diphosphate + S-Adenosyl-L-methionine <=> ATP + L-Methionine + H2O (R00177, EC 2.5.1.6). Catalysed by S-adenosylmethionine synthetase: metK (RBH92_06885).
